MapMan bin: RNA biosynthesis > DNA-dependent RNA polymerase (Pol) complexes > Pol V catalytic components
Species: Erigeron canadensis
Database: MapMan bin assignment (PLAZA 5.0)
Identifier: 15.1.5
Parent bin: RNA biosynthesis > DNA-dependent RNA polymerase (Pol) complexes
Child terms with annotated genes: RNA biosynthesis > DNA-dependent RNA polymerase (Pol) complexes > Pol V catalytic components > subunit 1 (1); RNA biosynthesis > DNA-dependent RNA polymerase (Pol) complexes > Pol V catalytic components > subunit 2 (2)

RNA biosynthesis > DNA-dependent RNA polymerase (Pol) complexes > Pol V catalytic components > subunit 1 (1):
ECA236G0597

RNA biosynthesis > DNA-dependent RNA polymerase (Pol) complexes > Pol V catalytic components > subunit 2 (2):
- ECA232G0687
- ECA238G1344
